Zygosaccharomyces_rouxii (Yeast-Species-GEMs, models): N-Glycan biosynthesis
Organism: Zygosaccharomyces rouxii
3 reactions and 3 genes.

1. beta-1,4 mannosyltransferase (r_0228), EC 2.4.1.142
   GDP-alpha-D-mannose + N,N'-diacetylchitobiosyldiphosphodolichol -> beta-D-mannosyldiacetylchitobiosyldiphosphodolichol + GDP  (cytoplasm)
   Genes: ALG1
   KEGG R04502; MetaNetX MNXR108930

2. dolichol kinase (r_0360), EC 2.7.1.108
   CTP + dolichol -> CDP + dolichyl phosphate + H+  (cytoplasm)
   Genes: SEC59
   KEGG R01018; MetaNetX MNXR106791

3. dolichyl-phosphate D-mannosyltransferase (r_0361), EC 2.4.1.83
   dolichyl phosphate [cytoplasm] + GDP-alpha-D-mannose [cytoplasm] -> dolichyl D-mannosyl phosphate [endoplasmic reticulum] + GDP [cytoplasm]
   Genes: DPM1
   KEGG R01009; MetaNetX MNXR106788

Genes: ALG1, SEC59, DPM1